Organism: Musa acuminata
Source: MapMan bin assignment (PLAZA 5.0)

Genes assigned to this bin (2):
- Ma02_g19590
- Ma03_g05360

MapMan bin: RNA processing > RNA surveillance > exosome complex > associated co-factor activities > Nuclear Exosome Targeting (NEXT) activation complex > RNA helicase component MTR4/HEN2
Identifier: 16.4.1.2.3.1
Parent bin: RNA processing > RNA surveillance > exosome complex > associated co-factor activities > Nuclear Exosome Targeting (NEXT) activation complex
